Lipoprotein biosynthesis (diacylglyceryl transfer) in Planifilum fimeticola

Class: Protein modification. Proteins placed by automatic annotation (unreviewed entries).

Member: phosphatidylglycerol--prolipoprotein diacylglyceryl transferase (EC 2.5.1.145). Genes: lgt (CLV97_10657, A0A2T0LGL4)
  L-cysteinyl-[prolipoprotein] + a 1,2-diacyl-sn-glycero-3-phospho-(1'-sn-glycerol) = an S-1,2-diacyl-sn-glyceryl-L-cysteinyl-[prolipoprotein] + sn-glycerol 1-phosphate + H(+) [RHEA:56712]
